glycerol degradation IV

Organism: Oryza sativa japonica Nipponbare
Source: RiceCyc 3.0 (computationally predicted pathway/genome database)

Identifier: PWY-4261
Pathway class: Glycerol Degradation; Fatty Acid and Lipids Degradation
Expected taxonomic range: Embryophyta
Evidence: computational

Steps:
1. glycerol + ATP => sn-glycerol-3-phosphate + ADP (EC 2.7.1.30; GLYCEROL-KIN-RXN)
   enzyme: glycerol kinase, encoded by LOC_Os04g55410.1 (LOC_OS04G55410.1), LOC_Os02g08130.1 (LOC_OS02G08130.1)
2. sn-glycerol-3-phosphate + FAD => dihydroxy-acetone-phosphate + FADH2 (EC 1.1.99.5; RXN-6841)
   enzyme: lycopene epsilon cyclase, encoded by LOC_Os01g39960.1 (LOC_OS01G39960.1)
   enzyme: dihydrolipoyl dehydrogenase, encoded by LOC_Os05g06460.1 (LOC_OS05G06460.1), LOC_Os05g06750.1 (LOC_OS05G06750.1), LOC_Os01g22520.1 (LOC_OS01G22520.1), LOC_Os01g23610.1 (LOC_OS01G23610.1)
   enzyme: glycerol-3-phosphate dehydrogenase, encoded by LOC_Os04g14790.1 (LOC_OS04G14790.1)
   enzyme: monooxygenase, encoded by LOC_Os01g59490.1 (LOC_OS01G59490.1), LOC_Os12g40540.1 (LOC_OS12G40540.1), LOC_Os12g43590.1 (LOC_OS12G43590.1)

Genes (11): LOC_Os04g55410.1, LOC_Os02g08130.1, LOC_Os01g39960.1, LOC_Os05g06460.1, LOC_Os05g06750.1, LOC_Os04g14790.1, LOC_Os01g59490.1, LOC_Os12g40540.1, LOC_Os12g43590.1, LOC_Os01g22520.1, LOC_Os01g23610.1
